L-threonine biosynthesis in Rhizorhapis suberifaciens

Class: Amino-acid biosynthesis. Proteins placed by automatic annotation (unreviewed entries).

Sub-pathway: L-threonine from L-aspartate
Step 1 of 5: aspartate kinase (EC 2.7.2.4). Genes: HNQ99_001660 (A0A840HTL9)
  L-aspartate + ATP = 4-phospho-L-aspartate + ADP [RHEA:23776]
Step 2 of 5: aspartate-semialdehyde dehydrogenase (EC 1.2.1.11). Genes: asd (HNQ99_002011, A0A840HVY7)
  L-aspartate 4-semialdehyde + phosphate + NADP(+) = 4-phospho-L-aspartate + NADPH + H(+) [RHEA:24284]
Step 4 of 5: homoserine kinase (EC 2.7.1.39). Genes: thrB (HNQ99_000660, A0A840HQM9)
  L-homoserine + ATP = O-phospho-L-homoserine + ADP + H(+) [RHEA:13985]
Step 5 of 5: threonine synthase (EC 4.2.3.1). Genes: HNQ99_000786 (A0A840HSF3)
  O-phospho-L-homoserine + H2O = L-threonine + phosphate [RHEA:10840]

Not placed at a step:
Other members. Genes: HNQ99_001295 (A0A840HTG7)
